One subsystem of AGORA2 Parabacteroides distasonis ERR2221129, a genome-scale metabolic model of Parabacteroides distasonis ERR2221129, version 2.01: 14 reactions and 11 genes.
Reactions are grouped by the subsystem they have in other AGORA2 strains.

- D-Erythrose 4-phosphate + Water + Phosphoenolpyruvate → 2-Dehydro-3-deoxy-D-arabino-heptonate 7-phosphate + hydrogenphosphate in the cytoplasm. 3-deoxy-D-arabino-heptulosonate 7-phosphate synthetase (EC 4.1.2.15), encoded by ERR2221129.contigs.RAST.CDS.3746 and unknown genes.
- 2-Dehydro-3-deoxy-D-arabino-heptonate 7-phosphate → 3-Dehydroquinate + hydrogenphosphate in the cytoplasm. 3-dehydroquinate synthase (EC 4.2.3.4), encoded by ERR2221129.contigs.RAST.CDS.2132.
- 3-Dehydroquinate → 3-Dehydroshikimate + Water in the cytoplasm. 3-dehydroquinate dehydratase, irreversible (EC 4.2.1.10), encoded by ERR2221129.contigs.RAST.CDS.1450.
- 3-Dehydroshikimate + proton + Nicotinamide adenine dinucleotide phosphate - reduced ⇌ Nicotinamide adenine dinucleotide phosphate + Shikimate in the cytoplasm. shikimate dehydrogenase (EC 1.1.1.25), encoded by ERR2221129.contigs.RAST.CDS.718.
- ATP + Shikimate → ADP + proton + Shikimate 5-phosphate in the cytoplasm. shikimate kinase (EC 2.7.1.71), encoded by ERR2221129.contigs.RAST.CDS.1103.
- Phosphoenolpyruvate + Shikimate 5-phosphate ⇌ 5-O-(1-Carboxyvinyl)-3-phosphoshikimate + hydrogenphosphate in the cytoplasm. 3-phosphoshikimate 1-carboxyvinyltransferase (EC 2.5.1.19), encoded by ERR2221129.contigs.RAST.CDS.4224.
- 5-O-(1-Carboxyvinyl)-3-phosphoshikimate → chorismate + hydrogenphosphate in the cytoplasm. chorismate synthase (EC 4.2.3.5), encoded by ERR2221129.contigs.RAST.CDS.4359.
- chorismate → Prephenate in the cytoplasm. chorismate mutase (EC 5.4.99.5), no gene assigned.
- L-Arogenate + Oxaloacetate ⇌ L-aspartate + Prephenate in the cytoplasm. L-arogenate:2-oxoglutarate aminotransferase (EC 2.6.1.57), encoded by ERR2221129.contigs.RAST.CDS.3747.
- proton + Prephenate → Carbon dioxide + Water + keto-phenylpyruvate in the cytoplasm. prephenate dehydratase (EC 4.2.1.51), encoded by ERR2221129.contigs.RAST.CDS.3748.
- Coenzyme A + Oxidized ferredoxin + proton + keto-phenylpyruvate ⇌ Carbon dioxide + Reduced ferredoxin + phenylacetyl-CoA(4-) in the cytoplasm. indolepyruvate ferredoxin oxidoreductase (phenylpyvurate) (EC 1.2.7.8), no gene assigned.
- ATP + Coenzyme A + phenylacetate ⇌ AMP + phenylacetyl-CoA(4-) + Diphosphate in the cytoplasm. phenylacetate-CoA ligase (EC 6.2.1.30), no gene assigned.
- 2-Oxoglutarate + L-phenylalanine ⇌ L-glutamate + keto-phenylpyruvate in the cytoplasm. Phenylalanine Transaminase (EC 2.6.1.1, 2.6.1.42, 2.6.1.5, 2.6.1.57, 2.6.1.58, 2.6.1.9), encoded by ERR2221129.contigs.RAST.CDS.3747 or (ERR2221129.contigs.RAST.CDS.2303 and unknown gene).
- O2 + keto-phenylpyruvate → 2-Hydroxyphenylacetate + Carbon dioxide in the cytoplasm. Phenylpyruvate:Oxygen Oxidoreductase (Hydroxylating, Decarboxylating) (EC 1.13.11.27), encoded by ERR2221129.contigs.RAST.CDS.255.

Subsystem: Phenylalanine metabolism